Organism: Niveispirillum cyanobacteriorum TH16, genome GCF_002868735.1 (Alphaproteobacteria); 8 of 9 orthologous groups of one pathway present.

- NadB, Aspartate oxidase (COG0029; EC 1.4.3.16): C0V82_RS12450 (WP_102112624.1, 536 aa)
- NadA, Quinolinate synthase (COG0379; EC 2.5.1.72): C0V82_RS12455 (WP_102112625.1, 337 aa)
- NadC, Nicotinate-nucleotide pyrophosphorylase (COG0157; EC 2.4.2.19): C0V82_RS12445 (WP_102112623.1, 283 aa)
- PncB, Nicotinate phosphoribosyltransferase (COG1488; EC 6.3.4.21): C0V82_RS00310 (WP_102110630.1, 375 aa)
- NadD, Nicotinate mononucleotide adenylyltransferase (COG1057; EC 2.7.7.18): C0V82_RS04750 (WP_245924161.1, 226 aa)
- NadE, NAD+ synthase (COG0171; EC 6.3.1.5): C0V82_RS02895 (WP_102113192.1, 556 aa)
- PncC, Nicotinamide mononucleotide deamidase (COG1546; EC 3.5.1.42): C0V82_RS04650 (WP_102111316.1, 162 aa)
- NadR3, Ribosylnicotinamide kinase (COG3172; EC 2.7.1.22): C0V82_RS10305 (WP_102112265.1, 186 aa)
Not found in this genome: NadR (COG1056)

Pathway or system: NAD biosynthesis.
